Pathway: Sphingolipid metabolism - Fusarium keratoplasticum
KEGG pathway fkr00600
Organism: Fusarium keratoplasticum (Eukaryotes > Fungi > Ascomycetes > Sordariomycetes)
Genes are placed on KEGG's reference pathway by orthology. The organism may not use every step.
Class: Metabolism > Lipid metabolism

[Ceramide biosynthesis (module M00094, complete in this genome)]
Step 1: Palmitoyl-CoA + L-Serine => 3-Dehydrosphinganine. Palmitoyl-CoA + L-Serine <=> 3-Dehydrosphinganine + CoA + CO2 (R01281, EC 2.3.1.50). Catalysed by serine palmitoyltransferase: NCS57_00544800, NCS57_00873600.
Step 2: 3-Dehydrosphinganine => Sphinganine. Sphinganine + NADP+ <=> 3-Dehydrosphinganine + NADPH + H+ (R02978, EC 1.1.1.102). Catalysed by 3-dehydrosphinganine reductase: NCS57_00523700, NCS57_00633300.
Step 3: Sphinganine => Dihydroceramide. Acyl-CoA + Sphinganine <=> CoA + Dihydroceramide (R06517, EC 2.3.1.297). Catalysed by very-long-chain ceramide synthase: NCS57_00281800, NCS57_01031700, NCS57_01371600, NCS57_01371700.
Step 4: Dihydroceramide => N-Acylsphingosine. Dihydroceramide + 2 Ferrocytochrome b5 + Oxygen + 2 H+ <=> N-Acylsphingosine + 2 Ferricytochrome b5 + 2 H2O (R06519, EC 1.14.19.17). Catalysed by sphingolipid 4-desaturase/C4-monooxygenase: NCS57_00767900.

[Sphingosine degradation (module M00100, complete in this genome)]
Step 1: Sphingosine => Sphingosine 1-phosphate. Sphingosine + ATP <=> Sphingosine 1-phosphate + ADP (R01926, EC 2.7.1.91). Catalysed by sphingosine kinase: NCS57_00834000.
Step 2: Sphingosine 1-phosphate => Ethanolamine phosphate. Sphingosine 1-phosphate <=> Ethanolamine phosphate + Hexadecenal (R06516, EC 4.1.2.27). Catalysed by sphinganine-1-phosphate aldolase: NCS57_01063900.

[Further reactions]
- N-Acylsphingosine => Glucosylceramide. UDP-glucose + N-Acylsphingosine <=> UDP + Glucosylceramide (R01497, EC 2.4.1.80). Catalysed by ceramide glucosyltransferase: NCS57_01154000.
- Dihydroceramide => Sphinganine. Dihydroceramide + H2O <=> Fatty acid + Sphinganine (R06518, EC 3.5.1.23). Catalysed by dihydroceramidase: NCS57_00315900, NCS57_00494700, NCS57_00830500.
- Sphinganine => Sphinganine 1-phosphate. ATP + Sphinganine <=> ADP + Sphinganine 1-phosphate (R02976, EC 2.7.1.91). Catalysed by sphingosine kinase: NCS57_00834000.
- Sphinganine 1-phosphate => Ethanolamine phosphate. Sphinganine 1-phosphate <=> Ethanolamine phosphate + Hexadecanal (R02464, EC 4.1.2.27). Catalysed by sphinganine-1-phosphate aldolase: NCS57_01063900.
- Sphinganine 1-phosphate => Sphinganine. Sphinganine 1-phosphate + H2O <=> Sphinganine + Orthophosphate (R06520, EC 3.1.3.4, 3.1.3.-). Catalysed by dihydrosphingosine 1-phosphate phosphatase: NCS57_00576500.
- Sphinganine => Phytosphingosine. Sphinganine + 2 Ferrocytochrome b5 + Oxygen + 2 H+ <=> Phytosphingosine + 2 Ferricytochrome b5 + H2O (R06525, EC 1.14.18.5). Catalysed by sphinganine C4-monooxygenase: NCS57_00887400.
- Phytosphingosine => Phytoceramide. C26-CoA + Phytosphingosine <=> CoA + Phytoceramide (R06527, EC 2.3.1.297). Catalysed by very-long-chain ceramide synthase: NCS57_00281800, NCS57_01031700, NCS57_01371600, NCS57_01371700.
- Dihydroceramide => Phytoceramide. Dihydroceramide + 2 Ferrocytochrome b5 + Oxygen + 2 H+ <=> Phytoceramide + 2 Ferricytochrome b5 + H2O (R06526, EC 1.14.18.5). Catalysed by sphinganine C4-monooxygenase: NCS57_00887400.
- Sphingomyelin => N-Acylsphingosine. Sphingomyelin + H2O <=> N-Acylsphingosine + Choline phosphate (R02541, EC 3.1.4.12). Catalysed by sphingomyelin phosphodiesterase: NCS57_01142900; sphingomyelin phosphodiesterase 2: NCS57_00077500.
- Digalactosylceramide => Galactosylceramide. Digalactosylceramide + H2O <=> Galactosylceramide + D-Galactose (R04019, EC 3.2.1.22). Catalysed by alpha-galactosidase: NCS57_00475400, NCS57_01318200, NCS57_01365700, NCS57_01473400.
- Lactosylceramide => Glucosylceramide. Lactosylceramide + H2O <=> Glucosylceramide + D-Galactose (R03355, EC 3.2.1.23). Catalysed by beta-galactosidase: NCS57_00317400, NCS57_00319300, NCS57_00972100, NCS57_01410200, NCS57_01444600.
- Gangliotriaosylceramide-II3 sulfate => Lactosylceramide sulfate. Gangliotriaosylceramide-II3 sulfate + H2O <=> Lactosylceramide sulfate + N-Acetyl-D-galactosamine (R12963, EC 3.2.1.52). Catalysed by hexosaminidase: NCS57_00055300, NCS57_01218800.
- GM4 => Galactosylceramide. Galactosylceramide + N-Acetylneuraminate <=> GM4 + H2O (R04018, EC 3.2.1.18). Catalysed by sialidase-1: NCS57_00665000.
- Globoside => alpha-D-Galactosyl-(1->4)-beta-D-galactosyl-(1->4)-beta-D-glucosyl-(1<->1)-ceramide. alpha-D-Galactosyl-(1->4)-beta-D-galactosyl-(1->4)-beta-D-glucosyl-(1<->1)-ceramide + N-Acetyl-D-galactosamine <=> Globoside + H2O (R04184, EC 3.2.1.52). Catalysed by hexosaminidase: NCS57_00055300, NCS57_01218800.
- alpha-D-Galactosyl-(1->4)-beta-D-galactosyl-(1->4)-beta-D-glucosyl-(1<->1)-ceramide => Lactosylceramide. alpha-D-Galactosyl-(1->4)-beta-D-galactosyl-(1->4)-beta-D-glucosyl-(1<->1)-ceramide + H2O <=> D-Galactose + Lactosylceramide (R03618, EC 3.2.1.22). Catalysed by alpha-galactosidase: NCS57_00475400, NCS57_01318200, NCS57_01365700, NCS57_01473400.
- N-Acetyl-D-galactosaminyl-(N-acetylneuraminyl)-D-galactosyl-D-glucosylceramide => GM3. N-Acetyl-D-galactosaminyl-(N-acetylneuraminyl)-D-galactosyl-D-glucosylceramide + H2O <=> GM3 + N-Acetyl-D-galactosamine (R04586, EC 3.2.1.52). Catalysed by hexosaminidase: NCS57_00055300, NCS57_01218800.
- GM3 => Lactosylceramide. Lactosylceramide + N-Acetylneuraminate <=> GM3 + H2O (R03491, EC 3.2.1.18). Catalysed by sialidase-1: NCS57_00665000.
- GA2 => Lactosylceramide. GA2 + H2O <=> Lactosylceramide + N-Acetyl-D-galactosamine (R03492, EC 3.2.1.52). Catalysed by hexosaminidase: NCS57_00055300, NCS57_01218800.

[Modules complete in this genome]
- Sphingosine degradation (M00100)
- Ceramide biosynthesis (M00094)
